Protein lipoylation via endogenous pathway in Limosilactobacillus panis DSM 6035

Class: Protein modification. Proteins placed by automatic annotation (unreviewed entries).

Sub-pathway: protein N(6)-(lipoyl)lysine from octanoyl-[acyl-carrier-protein]
Step 2 of 2: lipoyl synthase (EC 2.8.1.8). Genes: lipA (FD32_GL001067, A0A0R1X415)
  [[Fe-S] cluster scaffold protein carrying a second [4Fe-4S](2+) cluster] + N(6)-octanoyl-L-lysyl-[protein] + 2 oxidized [2Fe-2S]-[ferredoxin] + 2 S-adenosyl-L-methionine + 4 H(+) = [[Fe-S] cluster scaffold protein] + N(6)-[(R)-dihydrolipoyl]-L-lysyl-[protein] + 4 Fe(3+) + 2 hydrogen sulfide + 2 5'-deoxyadenosine + 2 L-methionine + 2 reduced [2Fe-2S]-[ferredoxin] [RHEA:16585]
